Organism: Dictyobacter kobayashii. Proteins placed by automatic annotation (unreviewed entries).

Sub-pathway: 7,8-dihydroneopterin triphosphate from GTP
Step 1 of 1: GTP cyclohydrolase I (EC 3.5.4.16). Genes: KDK_73180 (A0A402AWP9)
  GTP + H2O = 7,8-dihydroneopterin 3'-triphosphate + formate + H(+) [RHEA:17473]

Pathway: 7,8-dihydroneopterin triphosphate biosynthesis (cofactor biosynthesis) in Dictyobacter kobayashii.
